Response to iron deficiency

Organism: Galdieria sulphuraria
Source: Plant Reactome R-GSU-9025714

Inferred computationally, by protein orthology, from the curated rice pathway; names of forms and residue numbers follow that pathway's proteins.

Part of: Inorganic nutrients metabolism
Child pathways:
- Mugineic acid biosynthesis (followed by: Iron uptake and transport in root vascular system)
- Iron uptake and transport in root vascular system

Genes (sub-pathways included) (7): Gasu_03900, Gasu_06870, Gasu_26760, Gasu_28670, Gasu_57820, Gasu_57920, Gasu_62290